Fatty acid biosynthesis in Mycolicibacterium hippocampi

Class: Lipid metabolism. Proteins placed by automatic annotation (unreviewed entries).

Other members. Genes: pks11 (MHIP_20050, A0A7I9ZKH0), acpM (MHIP_44020, A0A7I9ZSU2), HLY00_3501 (A0A850PFA8), HLY00_127 (A0A850PHJ0), acpP (HLY00_1666, A0A850PM54), HLY00_3522 (A0A850PP66)
